Pyridoxal 5'-phosphate salvage pathway

Organism: Phaseolus vulgaris
Source: Plant Reactome R-PVU-1119534; GO: pyridoxal 5'-phosphate salvage (GO:0009443)

Inferred computationally, by protein orthology, from the curated rice pathway; names of forms and residue numbers follow that pathway's proteins.

Parent pathway: Cofactor biosyntheses

Steps, following the curated links (steps without a link are placed after those that make their inputs):

1. ATP+pyridoxamine->ADP+pyridoxamine 5'-phosphate
Reaction: ATP + PXA => PXAP + ADP
Compartment: cytosol
Enzyme or catalyst: SOS4, pyridoxal kinase activity (EC 2.7.1.35)
Where:
  PXA = pyridoxamine
  PXAP = pyridoxamine 5'-phosphate
Next: step 2

2. Pyridoxamine-phosphate oxidase
Reaction: PXAP + H2O + O2 => H2O2 + NH3 + PXLP
Compartment: cytosol
Enzyme or catalyst: pyridoxal 5'-phosphate synthase, pyridoxamine phosphate oxidase activity (EC 1.4.3.5)
Where:
  PXLP = pyridoxal 5'-phosphate(2-)
  pyridoxal 5'-phosphate synthase = any of LOC137819287, LOC137824270, LOC137820716

3. pyridoxal 5'-phosphate synthase
Reaction: PDXP + O2 => H2O2 + PXLP
Compartment: cytosol
Enzyme or catalyst: pyridoxal 5'-phosphate synthase, pyridoxamine phosphate oxidase activity (EC 1.4.3.5)
Where:
  PDXP = pyridoxine 5'-phosphate

4. Pyridoxal kinase
Reaction: ATP + PXL => ADP + PXLP
Compartment: cytosol
Enzyme or catalyst: SOS4, pyridoxal kinase activity (EC 2.7.1.35)
Where:
  PXL = pyridoxal

Genes (4): LOC137819287, LOC137820716, LOC137824270, SOS4